# Chpf
Organism: Drosophila melanogaster

Ligands in cell-cell communication lists:
BomS1 (Bomanin Short 1): listed by FlyPhoneDB2; other; low rank; prediction
BomS2 (Bomanin Short 2): listed by FlyPhoneDB2; other; low rank; prediction
BomS3 (Bomanin Short 3): listed by FlyPhoneDB2; other; low rank; prediction
BomS5 (Bomanin Short 5): listed by FlyPhoneDB2; other; low rank; prediction
BomS6 (Bomanin Short 6): listed by FlyPhoneDB2; other; low rank; prediction
BthD (Selenoprotein BthD): listed by FlyPhoneDB2; other; low rank; prediction